A KEGG organism pathway
Organism: Mycobacteroides abscessus subsp. massiliense CCUG 48898 = JCM 15300 (Prokaryotes > Bacteria > Actinomycetota > Mycobacteroides)
Genes are placed on KEGG's reference pathway by orthology. The organism may not use every step.

Reaction sequence 1:
Step 1: Ammonia => L-Glutamine. ATP + L-Glutamate + Ammonia <=> ADP + Orthophosphate + L-Glutamine (R00253, EC 6.3.1.2). Catalysed by glutamine synthetase: MMASJCM_1930, MMASJCM_1947.
Step 2: L-Glutamine => Carbamoyl phosphate. 2 ATP + L-Glutamine + HCO3- + H2O <=> 2 ADP + Orthophosphate + L-Glutamate + Carbamoyl phosphate (R00575, EC 6.3.5.5). Catalysed by carbamoyl-phosphate synthase large subunit: MMASJCM_2786; carbamoyl-phosphate synthase small subunit: MMASJCM_2787.
Step 3: Carbamoyl phosphate => L-Citrulline. Carbamoyl phosphate + L-Ornithine <=> Orthophosphate + L-Citrulline (R01398, EC 2.1.3.3). Catalysed by ornithine carbamoyltransferase: MMASJCM_2289.
Step 4: L-Citrulline => N-(L-Arginino)succinate. ATP + L-Citrulline + L-Aspartate <=> AMP + Diphosphate + N-(L-Arginino)succinate (R01954, EC 6.3.4.5). Catalysed by argininosuccinate synthase: MMASJCM_2291.
Step 5: N-(L-Arginino)succinate => L-Arginine. N-(L-Arginino)succinate <=> Fumarate + L-Arginine (R01086, EC 4.3.2.1). Catalysed by argininosuccinate lyase: MMASJCM_2292.
Step 6: L-Arginine => CO2 + Ammonia. L-Arginine + 2 H2O <=> L-Ornithine + CO2 + 2 Ammonia (R13308, EC 3.5.3.27). Catalysed by arginine dihydrolase: MMASJCM_3856.

Reaction sequence 2:
Step 1: L-Glutamate => N-Acetyl-L-glutamate. Acetyl-CoA + L-Glutamate <=> CoA + N-Acetyl-L-glutamate (R00259, EC 2.3.1.1). Catalysed by amino-acid N-acetyltransferase: MMASJCM_3077; glutamate N-acetyltransferase / amino-acid N-acetyltransferase: MMASJCM_2286; N-acetylglutamate synthase: MMASJCM_4274.
Step 2: N-Acetyl-L-glutamate => N-Acetyl-L-glutamate 5-phosphate. ATP + N-Acetyl-L-glutamate <=> ADP + N-Acetyl-L-glutamate 5-phosphate (R02649, EC 2.7.2.8). Catalysed by acetylglutamate kinase: MMASJCM_2287.
Step 3: N-Acetyl-L-glutamate 5-phosphate => N-Acetyl-L-glutamate 5-semialdehyde. N-Acetyl-L-glutamate 5-semialdehyde + Orthophosphate + NADP+ <=> N-Acetyl-L-glutamate 5-phosphate + NADPH + H+ (R03443, EC 1.2.1.38). Catalysed by N-acetyl-gamma-glutamyl-phosphate reductase: MMASJCM_2285.
Step 4: N-Acetyl-L-glutamate 5-semialdehyde => N-Acetylornithine. N-Acetylornithine + 2-Oxoglutarate <=> N-Acetyl-L-glutamate 5-semialdehyde + L-Glutamate (R02283, EC 2.6.1.11). Catalysed by acetylornithine/N-succinyldiaminopimelate aminotransferase: MMASJCM_2288.
Step 5: N-Acetylornithine <=> L-Ornithine. N-Acetylornithine + L-Glutamate <=> L-Ornithine + N-Acetyl-L-glutamate (R02282, EC 2.3.1.35). Catalysed by glutamate N-acetyltransferase / amino-acid N-acetyltransferase: MMASJCM_2286.

Further reactions:
- L-Glutamate <=> Ammonia. L-Glutamate + NAD+ + H2O <=> 2-Oxoglutarate + Ammonia + NADH + H+ (R00243, EC 1.4.1.2). Catalysed by glutamate dehydrogenase: MMASJCM_1582.
- L-Glutamate <=> Ammonia. L-Glutamate + NADP+ + H2O <=> 2-Oxoglutarate + Ammonia + NADPH + H+ (R00248, EC 1.4.1.4). Catalysed by glutamate dehydrogenase (NADP+): MMASJCM_3816.
- L-Arginine <=> L-Citrulline. L-Arginine + H2O <=> L-Citrulline + Ammonia (R00552, EC 3.5.3.6). Catalysed by arginine deiminase: MMASJCM_1131.
- L-Glutamine => Ammonia. L-Glutamine + H2O <=> L-Glutamate + Ammonia (R00256, EC 3.5.1.2, 6.3.5.5). Catalysed by carbamoyl-phosphate synthase large subunit: MMASJCM_2786; carbamoyl-phosphate synthase small subunit: MMASJCM_2787; phosphoribosylformylglycinamidine synthase subunit PurQ / glutaminase: MMASJCM_0690.
- Urea <=> Urea-1-carboxylate. ATP + Urea + HCO3- <=> ADP + Orthophosphate + Urea-1-carboxylate (R00774, EC 6.3.4.6). Catalysed by urea/guanidine carboxylase: MMASJCM_4178.
- Urea-1-carboxylate => CO2. Urea-1-carboxylate + H2O <=> 2 CO2 + 2 Ammonia (R00005, EC 3.5.1.54). Catalysed by allophanate hydrolase: MMASJCM_1579.
- Urea => Ammonia + HCO3-. Urea + 2 H2O <=> HCO3- + 2 Ammonia (R13420, EC 3.5.1.5). Catalysed by urease subunit alpha: MMASJCM_2367; urease subunit beta: MMASJCM_2366; urease subunit gamma: MMASJCM_2365.
- 2-Oxoglutarate => L-Glutamate. L-Alanine + 2-Oxoglutarate <=> Pyruvate + L-Glutamate (R00258, EC 2.6.1.2). Catalysed by alanine-synthesizing transaminase: MMASJCM_4398.

Compounds on the reference map, across all species:
CO2; Ammonia; L-Glutamate; 2-Oxoglutarate; L-Aspartate; L-Arginine; L-Glutamine; L-Ornithine; Urea; Fumarate; Carbamoyl phosphate; L-Citrulline; N-Acetylornithine; N-Acetyl-L-glutamate; Urea-1-carboxylate; N-Acetyl-L-glutamate 5-semialdehyde; N-(L-Arginino)succinate; N-Acetyl-L-glutamate 5-phosphate; N-Acetyl-L-citrulline; LysW-L-glutamate; LysW-L-glutamyl 5-phosphate; LysW-L-glutamate 5-semialdehyde; LysW-L-ornithine

Name of this pathway: Arginine biosynthesis - Mycobacteroides abscessus subsp. massiliense CCUG 48898 = JCM 15300
KEGG pathway mabl00220
Class: Metabolism > Amino acid metabolism

Modules complete in this genome:
- Ornithine biosynthesis, glutamate => ornithine (M00028)
- Arginine biosynthesis, ornithine => arginine (M00844)
- Ornithine-ammonia cycle (M00978)

Related pathways:
- Citrate cycle (TCA cycle); Pyrimidine metabolism; Alanine, aspartate and glutamate metabolism; Arginine and proline metabolism; D-Amino acid metabolism; Nitrogen metabolism
